Pathway: Glyoxylate and dicarboxylate metabolism - Plasmodium relictum
KEGG pathway prel00630
Organism: Plasmodium relictum (Eukaryotes > Protists > Alveolates > Apicomplexans)
Projected from a reference pathway through KEGG orthologs, so not all of it need apply to this organism.
Only part of this genome's gene assignments is listed here.
Class: Metabolism > Carbohydrate metabolism

[Reactions]
- Acetyl-CoA => Acetoacetyl-CoA. 2 Acetyl-CoA <=> CoA + Acetoacetyl-CoA (R00238, EC 2.3.1.9). Catalysed by acetyl-CoA C-acetyltransferase: PRELSG_1230100.
- Glycine => L-Serine. 5,10-Methylenetetrahydrofolate + Glycine + H2O <=> Tetrahydrofolate + L-Serine (R00945, EC 2.1.2.1). Catalysed by glycine hydroxymethyltransferase: SHMT (PRELSG_1451700).
- Glycine => Ammonia. Glycine + Tetrahydrofolate + NAD+ <=> 5,10-Methylenetetrahydrofolate + Ammonia + CO2 + NADH + H+ (R01221, EC 1.4.1.27). Catalysed by dihydrolipoyl dehydrogenase: aLipDH (PRELSG_0508100), LPD1 (PRELSG_1448300); glycine cleavage system T protein (aminomethyltransferase): GCVT (PRELSG_1105000); glycine cleavage system H protein: GCVH (PRELSG_0930400).
- Acetyl-CoA + Oxaloacetate <=> Citrate. Citrate + CoA <=> Acetyl-CoA + H2O + Oxaloacetate (R00351, EC 2.3.3.1). Catalysed by citrate synthase: PRELSG_0606200.
- Citrate <=> cis-Aconitate. Citrate <=> cis-Aconitate + H2O (R01325, EC 4.2.1.3). Catalysed by aconitate hydratase: PRELSG_1255800.
- cis-Aconitate <=> Isocitrate. Isocitrate <=> cis-Aconitate + H2O (R01900, EC 4.2.1.3). Catalysed by aconitate hydratase: PRELSG_1255800.
- L-Glutamate => L-Glutamine. ATP + L-Glutamate + Ammonia <=> ADP + Orthophosphate + L-Glutamine (R00253, EC 6.3.1.2). Catalysed by glutamine synthetase: PRELSG_0720200.
- Acetate => Acetyl-CoA. ATP + Acetate + CoA <=> AMP + Diphosphate + Acetyl-CoA (R00235, EC 6.2.1.1). Catalysed by acetyl-CoA synthetase: ACS (PRELSG_1120500).
